Heme synthesis in Klebsiella oxytoca JKo3
Subsystem of AGORA2 Klebsiella oxytoca JKo3, a genome-scale metabolic model of Klebsiella oxytoca JKo3, version 2.01. It holds 9 reactions and 8 genes.
Reactions are grouped by the subsystem they have in other AGORA2 strains.

- Fe2+ + Protoporphyrin => 2 H+ + Protoheme in the cytoplasm. Ferrochelatase, Cytosol, encoded by Klebsiella_oxytoca_JKo3__.RAST.CDS.1328.
- Farnesyl diphosphate + H2O + Protoheme => Heme O + Diphosphate in the cytoplasm. Heme O synthase (EC 2.5.1.-), encoded by Klebsiella_oxytoca_JKo3__.RAST.CDS.1254.
- L-Glutamate 1-semialdehyde <=> 5-Amino-4-oxopentanoate in the cytoplasm. glutamate-1-semialdehyde aminotransferase (EC 5.4.3.8), encoded by Klebsiella_oxytoca_JKo3__.RAST.CDS.937.
- 2 5-Amino-4-oxopentanoate => 2 H2O + H+ + Porphobilinogen in the cytoplasm. Porphobilinogen Synthase (EC 4.2.1.24), encoded by Klebsiella_oxytoca_JKo3__.RAST.CDS.1177.
- H2O + 4 Porphobilinogen => Hydroxymethylbilane + 4 Ammonium in the cytoplasm. Hydroxymethylbilane Synthase (EC 2.5.1.61, 4.3.1.8), encoded by Klebsiella_oxytoca_JKo3__.RAST.CDS.161.
- Hydroxymethylbilane => H2O + Uroporphyrinogen III in the cytoplasm. Uroporphyrinogen-Iii Synthase (EC 4.2.1.75), encoded by Klebsiella_oxytoca_JKo3__.RAST.CDS.160.
- 4 H+ + Uroporphyrinogen III => 4 CO2 + Coproporphyrinogen III in the cytoplasm. Uroporphyrinogen Decarboxylase (Uroporphyrinogen Iii) (EC 4.1.1.37), encoded by Klebsiella_oxytoca_JKo3__.RAST.CDS.230.
- Coproporphyrinogen III + 2 H+ + O2 => 2 CO2 + 2 H2O + Protoporphyrinogen IX in the cytoplasm. Coproporphyrinogen Oxidase (O2 Required) (EC 1.3.3.3), encoded by Klebsiella_oxytoca_JKo3__.RAST.CDS.4318.
- UroporphyrinogenI + 4 H+ => 4 CO2 + Coproporphyrinogen I in the cytoplasm. uroporphyrinogen decarboxylase (uroporphyrinogen I) (EC 4.1.1.37), encoded by Klebsiella_oxytoca_JKo3__.RAST.CDS.230.

Genes: Klebsiella_oxytoca_JKo3__.RAST.CDS.4318, Klebsiella_oxytoca_JKo3__.RAST.CDS.1328, Klebsiella_oxytoca_JKo3__.RAST.CDS.937, Klebsiella_oxytoca_JKo3__.RAST.CDS.1254, Klebsiella_oxytoca_JKo3__.RAST.CDS.161, Klebsiella_oxytoca_JKo3__.RAST.CDS.1177, Klebsiella_oxytoca_JKo3__.RAST.CDS.160, Klebsiella_oxytoca_JKo3__.RAST.CDS.230